Proline biosynthesis in Turneriella parva DSM 21527

Genome GCF_000266885.1 (Spirochaetota); 3 of 4 orthologous groups present.

- ProB, Glutamate 5-kinase (COG0263; EC 2.7.2.11): TURPA_RS10865 (WP_014803353.1, 263 aa)
- ProA, Gamma-glutamyl phosphate reductase (COG0014; EC 1.2.1.41): TURPA_RS13535 (WP_014803869.1, 419 aa)
- ProC, Pyrroline-5-carboxylate reductase (COG0345; EC 1.5.1.2): TURPA_RS15040 (WP_014804159.1, 270 aa)
Not found in this genome: OCDMu (COG2423)
